Metabolic network seed_Seed99287_1 of Salmonella typhimurium (strain LT2 / SGSC1412 / ATCC 700720): one group of reactions.

- (R)-S-Lactoylglutathione methylglyoxal-lyase (isomerizing) (rxn01834): (R)-S-lactoylglutathione <=> methylglyoxal + glutathione [cytoplasm]. Genes: peg.1389
- S-ribosylhomocysteine lyase (rxn05958): (S)-4,5-dihydroxypentane-2,3-dione + L-homocysteine <=> S-(5-deoxy-D-ribos-5-yl)-L-homocysteine [cytoplasm]. Genes: peg.2720
- Cystathionine L-homocysteine-lyase (deaminating) (rxn00950): D-cystathionine + H2O => L-homocysteine + pyruvate + NH4(+) [cytoplasm]. Genes: peg.3052
- L-Cysteine hydrogen-sulfide-lyase (deaminating; pyruvate-forming) (rxn00566): L-cysteine + H2O => hydrogen sulfide + H(+) + pyruvate + NH4(+) [cytoplasm]. Genes: peg.3052

Group: Lyases: carbon-sulfur lyases (EC 4.4)
